Pathway: Drug metabolism - other enzymes - Dromaius novaehollandiae (emu)
KEGG pathway dne00983
Organism: Dromaius novaehollandiae (emu) (Eukaryotes > Animals > Birds > Palaeognathae)
The steps and any description are KEGG's general ones. This genome's genes are matched to them by orthology.
Class: Metabolism > Xenobiotics biodegradation and metabolism

Reactions
Capecitabine (JAN/USP/INN) => 5'-Deoxy-5-fluorocytidine. Capecitabine + H2O <=> 5'-Deoxy-5-fluorocytidine + 1-Pentanol + CO2 (R08220, EC 3.1.1.1). Catalysed by carboxylesterase 1: 112987644, 112987670.
Fluorouracil (JP19/USP/INN) => 5,6-Dihydro-5-fluorouracil. 5-FU + NADPH + H+ <=> 5,6-Dihydro-5-fluorouracil + NADP+ (R08226, EC 1.3.1.2). Catalysed by dihydropyrimidine dehydrogenase (NADP+): DPYD (112979780).
5,6-Dihydro-5-fluorouracil => alpha-Fluoro-beta-ureidopropionic acid. 5,6-Dihydro-5-fluorouracil + H2O <=> alpha-Fluoro-beta-ureidopropionic acid (R08227, EC 3.5.2.2). Catalysed by dihydropyrimidinase: DPYS (112994945).
alpha-Fluoro-beta-ureidopropionic acid => alpha-Fluoro-beta-alanine. alpha-Fluoro-beta-ureidopropionic acid + H2O <=> alpha-Fluoro-beta-alanine + CO2 + Ammonia (R08228, EC 3.5.1.6). Catalysed by beta-ureidopropionase: UPB1 (112994620).
Fluorouracil (JP19/USP/INN) <=> 5-Fluorouridine. 5-FU + alpha-D-Ribose 1-phosphate <=> 5-Fluorouridine + Orthophosphate (R08229, EC 2.4.2.3). Catalysed by uridine phosphorylase: UPP1 (112984450).
5-Fluorouridine => 5-Fluorouridine monophosphate. 5-Fluorouridine + ATP <=> 5-Fluorouridine monophosphate + ADP (R08232, EC 2.7.1.48). Catalysed by uridine kinase: UCKL1 (112979020), UCK2 (112983739), UCK1 (112984149), 112992619.
5-Fluorouridine monophosphate => 5-Fluorouridine diphosphate. ATP + 5-Fluorouridine monophosphate <=> ADP + 5-Fluorouridine diphosphate (R11891, EC 2.7.4.14). Catalysed by UMP-CMP kinase: CMPK1 (112985673).
5-Fluorouridine diphosphate => 5-Fluorodeoxyuridine diphosphate. 5-Fluorodeoxyuridine diphosphate + Thioredoxin disulfide + H2O <=> 5-Fluorouridine diphosphate + Thioredoxin (R11893, EC 1.17.4.1). Catalysed by ribonucleoside-diphosphate reductase subunit M1: RRM1 (112993727); ribonucleoside-diphosphate reductase subunit M2: RRM2 (112981527), RRM2B (112994955).
5-Fluorodeoxyuridine diphosphate => 5-Fluorodeoxyuridine triphosphate. ATP + 5-Fluorodeoxyuridine diphosphate <=> ADP + 5-Fluorodeoxyuridine triphosphate (R11895, EC 2.7.4.6). Catalysed by nucleoside-diphosphate kinase: NME3 (112981092), 112982618, 112982619, NME4 (112986900), NME6 (112989982), NME7 (112990558).
5-Fluorodeoxyuridine triphosphate => 5-Fluorodeoxyuridine monophosphate. 5-Fluorodeoxyuridine triphosphate + H2O <=> 5-Fluorodeoxyuridine monophosphate + Diphosphate (R11896, EC 3.6.1.23). Catalysed by dUTP diphosphatase: DUT (112981420).
5-Fluorodeoxyuridine monophosphate => 5-Fluorodeoxyuridine diphosphate. ATP + 5-Fluorodeoxyuridine monophosphate <=> ADP + 5-Fluorodeoxyuridine diphosphate (R11892, EC 2.7.4.14). Catalysed by UMP-CMP kinase: CMPK1.
5-Fluorouridine diphosphate => 5-Fluorouridine triphosphate. ATP + 5-Fluorouridine diphosphate <=> ADP + 5-Fluorouridine triphosphate (R11894, EC 2.7.4.6). Catalysed by nucleoside-diphosphate kinase: NME3, 112982618, 112982619, NME4, NME6, NME7.
Floxuridine (USP/INN) => 5-Fluorodeoxyuridine monophosphate. 5-Fluorodeoxyuridine + ATP <=> 5-Fluorodeoxyuridine monophosphate + ADP (R08233, EC 2.7.1.21). Catalysed by thymidine kinase: TK2 (112987617), TK1 (112991628).
Fluorouracil (JP19/USP/INN) => 5-Fluorouridine monophosphate. 5-FU + 5-Phospho-alpha-D-ribose 1-diphosphate <=> 5-Fluorouridine monophosphate + Diphosphate (R08231, EC 2.4.2.10). Catalysed by uridine monophosphate synthetase: UMPS (112996356).
Mercaptopurine (INN) => 6-Thiourate. 6-Mercaptopurine + 2 H2O + 2 Oxygen <=> 6-Thiourate + 2 Hydrogen peroxide (R08235, EC 1.17.3.2). Catalysed by xanthine dehydrogenase/oxidase: XDH (112980054).
Mercaptopurine (INN) => 6-Methylmercaptopurine. 6-Mercaptopurine + S-Adenosyl-L-methionine <=> 6-Methylmercaptopurine + S-Adenosyl-L-homocysteine (R08236, EC 2.1.1.67). Catalysed by thiopurine S-methyltransferase: TPMT (112990786).
6-Methylmercaptopurine => 6-Methylthiopurine 5'-monophosphate ribonucleotide. 6-Methylmercaptopurine + 5-Phospho-alpha-D-ribose 1-diphosphate <=> 6-Methylthiopurine 5'-monophosphate ribonucleotide + Diphosphate (R08238, EC 2.4.2.8). Catalysed by hypoxanthine phosphoribosyltransferase: 112987667, HPRT1 (112989710).
Mercaptopurine (INN) => 6-Thioinosine-5'-monophosphate. 6-Mercaptopurine + 5-Phospho-alpha-D-ribose 1-diphosphate <=> 6-Thioinosine-5'-monophosphate + Diphosphate (R08237, EC 2.4.2.8). Catalysed by hypoxanthine phosphoribosyltransferase: 112987667, HPRT1.
6-Thioinosine-5'-monophosphate => 6-Methylthiopurine 5'-monophosphate ribonucleotide. 6-Thioinosine-5'-monophosphate + S-Adenosyl-L-methionine <=> 6-Methylthiopurine 5'-monophosphate ribonucleotide + S-Adenosyl-L-homocysteine (R08239, EC 2.1.1.67). Catalysed by thiopurine S-methyltransferase: TPMT.
6-Thioinosine-5'-monophosphate => 6-Thioxanthine 5'-monophosphate. 6-Thioinosine-5'-monophosphate + NAD+ + H2O <=> 6-Thioxanthine 5'-monophosphate + NADH + H+ (R08240, EC 1.1.1.205). Catalysed by IMP dehydrogenase: IMPDH2 (112984685).
6-Thioxanthine 5'-monophosphate => 6-Thioguanosine monophosphate. 6-Thioxanthine 5'-monophosphate + ATP + L-Glutamine + H2O <=> 6-Thioguanosine monophosphate + AMP + Diphosphate + L-Glutamate (R08244, EC 6.3.5.2). Catalysed by GMP synthase (glutamine-hydrolysing): GMPS (112981318).
6-Thioguanosine monophosphate => 6-Methylthioguanosine monophosphate. 6-Thioguanosine monophosphate + S-Adenosyl-L-methionine <=> 6-Methylthioguanosine monophosphate + S-Adenosyl-L-homocysteine (R08246, EC 2.1.1.67). Catalysed by thiopurine S-methyltransferase: TPMT.
6-Mercaptopurine ribonucleoside triphosphate => 6-Thioinosine-5'-monophosphate. 6-Mercaptopurine ribonucleoside triphosphate + H2O <=> 6-Thioinosine-5'-monophosphate + Diphosphate (R08243, EC 3.6.1.66). Catalysed by XTP/dITP diphosphohydrolase: ITPA (112997346).
Tioguanine (INN) => 6-Thioguanosine monophosphate. Thioguanine + 5-Phospho-alpha-D-ribose 1-diphosphate <=> 6-Thioguanosine monophosphate + Diphosphate (R08245, EC 2.4.2.8). Catalysed by hypoxanthine phosphoribosyltransferase: 112987667, HPRT1.
Isoniazid (JP19/USP/INN) => N-Acetylisoniazid. Acetyl-CoA + Isoniazid <=> CoA + N-Acetylisoniazid (R08248, EC 2.3.1.5). Catalysed by arylamine N-acetyltransferase: 112978850, NAT1 (112978870), 112978871.
N-Acetylisoniazid => Isonicotinic acid + Acetylhydrazine. N-Acetylisoniazid + H2O <=> Acetylhydrazine + Isonicotinic acid (R08249, EC 3.1.1.1). Catalysed by carboxylesterase 1: 112987644, 112987670.
Acetylhydrazine => N,N'-Diacetylhydrazine. Acetyl-CoA + Acetylhydrazine <=> CoA + N,N'-Diacetylhydrazine (R08250, EC 2.3.1.5). Catalysed by arylamine N-acetyltransferase: 112978850, NAT1, 112978871.
Hydrazine => Acetylhydrazine. Acetyl-CoA + Hydrazine <=> CoA + Acetylhydrazine (R11902, EC 2.3.1.5). Catalysed by arylamine N-acetyltransferase: 112978850, NAT1, 112978871.
Hepatotoxins => R-S-Glutathione. Hepatotoxins + Glutathione <=> R-S-Glutathione (R11905, EC 2.5.1.18). Catalysed by glutathione S-transferase: 112979349, MGST3 (112983698), 112984887, 112984894, 112985887, MGST2 (112986753), GSTT2B (112992803), GSTT4 (112992805), MGST1 (112993383), GSTO1 (112993652).
Isoniazid (JP19/USP/INN) => Hydrazine + Isonicotinic acid. Isoniazid + H2O <=> Isonicotinic acid + Hydrazine (R08251, EC 3.1.1.1). Catalysed by carboxylesterase 1: 112987644, 112987670.
Irinotecan (INN) => SN-38. Irinotecan + H2O <=> SN-38 + 1,4'-Bipiperidine-1'-carboxylic acid (R08255, EC 3.1.1.1). Catalysed by carboxylesterase 1: 112987644, 112987670.
SN-38 => SN38 glucuronide. SN-38 + UDP-glucuronate <=> SN38 glucuronide + UDP (R08259, EC 2.4.1.17). Catalysed by glucuronosyltransferase: 112986625, 112988238, 112988239.
SN38 glucuronide => SN-38. SN38 glucuronide + H2O <=> SN-38 + D-Glucuronate (R08260, EC 3.2.1.31). Catalysed by beta-glucuronidase: GUSB (112987376).
NPC => SN-38. NPC + H2O <=> SN-38 + 4-Amino-1-piperidinecarboxylic acid (R08258, EC 3.1.1.1). Catalysed by carboxylesterase 1: 112987644, 112987670.
Isoniazid (JP19/USP/INN) => Isonicotinoyl radical. Isoniazid + Hydrogen peroxide <=> Isonicotinoyl radical + Diimine + 2 H2O (R11906, EC 1.11.2.2). Catalysed by myeloperoxidase: 112987317, 112987346.
